EMBL GEMs Thermotoga caldifontis AZM44c09: Glycerophospholipid metabolism
Organism: Thermotoga caldifontis AZM44c09
81 reactions and 13 genes.
The model file names no subsystems; reactions are grouped by the subsystem or pathway that their identifiers have in BiGG, VMH, KEGG or MetaCyc, so a group may be only a fragment of its pathway.

1. Acyl-(acyl carrier protein):phosphate acyltransferase (C12:0)
   Dodecanoyl-ACP (n-C12:0ACP) + H+ + Phosphate -> Acyl carrier protein + Dodecanoly-phosphate (n-C12:0)  (cytosol)
   Genes: WP_041077507.1 or (WP_041076834.1 and WP_041077507.1)

2. Acyl-phosphate:glycerol-3-phosphate acyltransferase (C12:0)
   Dodecanoly-phosphate (n-C12:0) + Glycerol 3-phosphate -> 1-dodecanoyl-sn-glycerol 3-phosphate + H+ + Phosphate  (cytosol)
   Genes: WP_041075605.1

3. 1-tetradecanoyl-sn-glycerol 3-phosphate O-acyltransferase (n-C12:0), EC 2.3.1.51
   1-dodecanoyl-sn-glycerol 3-phosphate + Dodecanoyl-ACP (n-C12:0ACP) -> Acyl carrier protein + 1,2-didodecanoyl-sn-glycerol 3-phosphate  (cytosol)

4. CDP-diacylglycerol synthetase (n-C12:0), EC 2.7.7.41
   CTP + H+ + 1,2-didodecanoyl-sn-glycerol 3-phosphate -> CDP-1,2-didodecanoylglycerol + Diphosphate  (cytosol)
   Genes: WP_052463508.1

5. Phosphatidylserine syntase (n-C12:0), EC 2.7.8.8
   CDP-1,2-didodecanoylglycerol + L-Serine -> CMP + H+ + Phosphatidylserine (didodecanoyl, n-C12:0)  (cytosol)

6. Phosphatidylserine decarboxylase (n-C12:0), EC 4.1.1.65
   H+ + Phosphatidylserine (didodecanoyl, n-C12:0) -> CO2 + Phosphatidylethanolamine (didodecanoyl, n-C12:0)  (cytosol)

7. Phosphatidate phosphatase (n-C12:0)
   H2O + 1,2-didodecanoyl-sn-glycerol 3-phosphate -> 1,2-Diacyl-sn-glycerol (didodecanoyl, n-C12:0) + Phosphate  (cytosol)

8. Diacylglycerol kinase (n-C12:0)
   1,2-Diacyl-sn-glycerol (didodecanoyl, n-C12:0) + ATP -> ADP + H+ + 1,2-didodecanoyl-sn-glycerol 3-phosphate  (cytosol)
   Genes: WP_082021647.1

9. Acyl-(acyl carrier protein):phosphate acyltransferase (C14:0)
   H+ + Myristoyl-ACP (n-C14:0ACP) + Phosphate -> Acyl carrier protein + Tetradecanoyl-phosphate (n-C14:0)  (cytosol)
   Genes: WP_041077507.1 or (WP_041076834.1 and WP_041077507.1)

10. Acyl-phosphate:glycerol-3-phosphate acyltransferase (C14:0)
   Glycerol 3-phosphate + Tetradecanoyl-phosphate (n-C14:0) -> 1-tetradecanoyl-sn-glycerol 3-phosphate + H+ + Phosphate  (cytosol)
   Genes: WP_041075605.1

11. 1-tetradecanoyl-sn-glycerol 3-phosphate O-acyltransferase (n-C14:0), EC 2.3.1.51
   1-tetradecanoyl-sn-glycerol 3-phosphate + Myristoyl-ACP (n-C14:0ACP) -> Acyl carrier protein + 1,2-ditetradecanoyl-sn-glycerol 3-phosphate  (cytosol)

12. CDP-diacylglycerol synthetase (n-C14:0), EC 2.7.7.41
   CTP + H+ + 1,2-ditetradecanoyl-sn-glycerol 3-phosphate -> CDP-1,2-ditetradecanoylglycerol + Diphosphate  (cytosol)
   Genes: WP_052463508.1

13. Phosphatidylglycerol synthase (n-C14:0)
   CDP-1,2-ditetradecanoylglycerol + Glycerol 3-phosphate -> CMP + H+ + Phosphatidylglycerophosphate (ditetradecanoyl, n-C14:0)  (cytosol)

14. Phosphatidylserine syntase (n-C14:0)
   CDP-1,2-ditetradecanoylglycerol + L-Serine -> CMP + H+ + Phosphatidylserine (ditetradecanoyl, n-C14:0)  (cytosol)

15. Phosphatidylserine decarboxylase (n-C14:0)
   H+ + Phosphatidylserine (ditetradecanoyl, n-C14:0) -> CO2 + Phosphatidylethanolamine (ditetradecanoyl, n-C14:0)  (cytosol)

16. Acyl-(acyl carrier protein):phosphate acyltransferase (C14:1)
   H+ + Phosphate + Cis-tetradec-7-enoyl-[acyl-carrier protein] (n-C14:1) -> Acyl carrier protein + Tetradecanoyl-phosphate (n-C14:1)  (cytosol)
   Genes: WP_041077507.1 or (WP_041076834.1 and WP_041077507.1)

17. Acylphosphatase (C14:1)
   H2O + Tetradecanoyl-phosphate (n-C14:1) -> 2 H+ + Phosphate + Tetradecenoate (n-C14:1)  (cytosol)

18. 2-acyl-glycerophospho-ethanolamine acyltransferase (n-C14:1)
   2-Acyl-sn-glycero-3-phosphoethanolamine (n-C14:1) + ATP + Tetradecenoate (n-C14:1) -> AMP + Phosphatidylethanolamine (ditetradec-7-enoyl, n-C14:1) + Diphosphate  (cytosol)

19. Acyl-(acyl carrier protein):phosphate acyltransferase (C16:0)
   H+ + Palmitoyl-ACP (n-C16:0ACP) + Phosphate -> Acyl carrier protein + Hexadecanoyl-phosphate (n-C16:0)  (cytosol)
   Genes: WP_041077507.1 or (WP_041076834.1 and WP_041077507.1)

20. Acyl-phosphate:glycerol-3-phosphate acyltransferase (C16:0)
   Glycerol 3-phosphate + Hexadecanoyl-phosphate (n-C16:0) -> 1-hexadecanoyl-sn-glycerol 3-phosphate + H+ + Phosphate  (cytosol)
   Genes: WP_041075605.1

21. 1-hexadecanoyl-sn-glycerol 3-phosphate O-acyltransferase (n-C16:0), EC 2.3.1.51
   1-hexadecanoyl-sn-glycerol 3-phosphate + Palmitoyl-ACP (n-C16:0ACP) -> Acyl carrier protein + 1,2-dihexadecanoyl-sn-glycerol 3-phosphate  (cytosol)
   Genes: WP_041075466.1

22. CDP-diacylglycerol synthetase (n-C16:0), EC 2.7.7.41
   CTP + H+ + 1,2-dihexadecanoyl-sn-glycerol 3-phosphate -> CDP-1,2-dihexadecanoylglycerol + Diphosphate  (cytosol)
   Genes: WP_041078017.1 or WP_052463508.1

23. CDP-Diacylglycerol pyrophostatase (n-C16:0), EC 3.6.1.26
   CDP-1,2-dihexadecanoylglycerol + H2O -> CMP + 2 H+ + 1,2-dihexadecanoyl-sn-glycerol 3-phosphate  (cytosol)

24. CDPPT160
   CDP-1,2-dihexadecanoylglycerol + Myo-Inositol -> CMP + H+ + Phosphatidyl 1D myo inositol  (cytosol)

25. Phosphatidylglycerol synthase (n-C16:0), EC 2.7.8.5
   CDP-1,2-dihexadecanoylglycerol + Glycerol 3-phosphate -> CMP + H+ + Phosphatidylglycerophosphate (dihexadecanoyl, n-C16:0)  (cytosol)
   Genes: WP_041078181.1

26. Phosphatidylglycerol phosphate phosphatase (n-C16:0), EC 3.1.3.27
   H2O + Phosphatidylglycerophosphate (dihexadecanoyl, n-C16:0) -> Phosphatidylglycerol (dihexadecanoyl, n-C16:0) + Phosphate  (cytosol)

27. Phosphatidylserine syntase (n-C16:0), EC 2.7.8.8
   CDP-1,2-dihexadecanoylglycerol + L-Serine -> CMP + H+ + Phosphatidylserine (dihexadecanoyl, n-C16:0)  (cytosol)

28. Phosphatidylserine decarboxylase (n-C16:0), EC 4.1.1.65
   H+ + Phosphatidylserine (dihexadecanoyl, n-C16:0) -> CO2 + Phosphatidylethanolamine (dihexadecanoyl, n-C16:0)  (cytosol)

29. Acyl-(acyl carrier protein):phosphate acyltransferase (C16:1)
   H+ + Cis-hexadec-9-enoyl-[acyl-carrier protein] (n-C16:1) + Phosphate -> Acyl carrier protein + Hexadecanoyl-phosphate (n-C16:1)  (cytosol)
   Genes: WP_041077507.1 or (WP_041076834.1 and WP_041077507.1)

30. Acyl-phosphate:glycerol-3-phosphate acyltransferase (C16:1)
   Glycerol 3-phosphate + Hexadecanoyl-phosphate (n-C16:1) -> 1-hexadec-9-enoyl-sn-glycerol 3-phosphate + H+ + Phosphate  (cytosol)
   Genes: WP_041075605.1

31. 1-hexadec-7-enoyl-sn-glycerol 3-phosphate O-acyltransferase (n-C16:1), EC 2.3.1.51
   1-hexadec-9-enoyl-sn-glycerol 3-phosphate + Cis-hexadec-9-enoyl-[acyl-carrier protein] (n-C16:1) -> Acyl carrier protein + 1,2-dihexadec-9-enoyl-sn-glycerol 3-phosphate  (cytosol)

32. Acyl-(acyl carrier protein):phosphate acyltransferase (C18:0)
   H+ + Octadecanoyl-ACP (n-C18:0ACP) + Phosphate -> Acyl carrier protein + Octadecanoyl-phosphate (n-C18:0)  (cytosol)
   Genes: WP_041077507.1 or (WP_041076834.1 and WP_041077507.1)

33. Acyl-phosphate:glycerol-3-phosphate acyltransferase (C18:0)
   Glycerol 3-phosphate + Octadecanoyl-phosphate (n-C18:0) -> 1-octadecanoyl-sn-glycerol 3-phosphate + H+ + Phosphate  (cytosol)
   Genes: WP_041075605.1

34. 1-octadecanoyl-sn-glycerol 3-phosphate O-acyltransferase (n-C18:0), EC 2.3.1.51
   1-octadecanoyl-sn-glycerol 3-phosphate + Octadecanoyl-ACP (n-C18:0ACP) -> Acyl carrier protein + 1,2-dioctadecanoyl-sn-glycerol 3-phosphate  (cytosol)

35. CDP-diacylglycerol synthetase (n-C18:0), EC 2.7.7.41
   CTP + H+ + 1,2-dioctadecanoyl-sn-glycerol 3-phosphate -> CDP-1,2-dioctadecanoylglycerol + Diphosphate  (cytosol)
   Genes: WP_052463508.1

36. Phosphatidylserine syntase (n-C18:0), EC 2.7.8.8
   CDP-1,2-dioctadecanoylglycerol + L-Serine -> CMP + H+ + Phosphatidylserine (dioctadecanoyl, n-C18:0)  (cytosol)

37. Phosphatidylserine decarboxylase (n-C18:0), EC 4.1.1.65
   H+ + Phosphatidylserine (dioctadecanoyl, n-C18:0) -> CO2 + Phosphatidylethanolamine (dioctadecanoyl, n-C18:0)  (cytosol)

38. Acyl-(acyl carrier protein):phosphate acyltransferase (C18:1)
   H+ + Cis-octadec-11-enoyl-[acyl-carrier protein] (n-C18:1) + Phosphate -> Acyl carrier protein + Octadecanoyl-phosphate (n-C18:1)  (cytosol)
   Genes: WP_041077507.1 or (WP_041076834.1 and WP_041077507.1)

39. Acyl-phosphate:glycerol-3-phosphate acyltransferase (C18:1)
   Glycerol 3-phosphate + Octadecanoyl-phosphate (n-C18:1) -> 1-octadec-11-enoyl-sn-glycerol 3-phosphate + H+ + Phosphate  (cytosol)
   Genes: WP_041075605.1

40. 1-octadec-7-enoyl-sn-glycerol 3-phosphate O-acyltransferase (n-C18:1), EC 2.3.1.51
   1-octadec-11-enoyl-sn-glycerol 3-phosphate + Cis-octadec-11-enoyl-[acyl-carrier protein] (n-C18:1) -> Acyl carrier protein + 1,2-dioctadec-11-enoyl-sn-glycerol 3-phosphate  (cytosol)

41. CDP-diacylglycerol synthetase (n-C18:1), EC 2.7.7.41
   CTP + H+ + 1,2-dioctadec-11-enoyl-sn-glycerol 3-phosphate -> CDP-1,2-dioctadec-11-enoylglycerol + Diphosphate  (cytosol)
   Genes: WP_052463508.1

42. Phosphatidylserine syntase (n-C18:1), EC 2.7.8.8
   CDP-1,2-dioctadec-11-enoylglycerol + L-Serine -> CMP + H+ + Phosphatidylserine (dioctadec-11-enoyl, n-C18:1)  (cytosol)

43. Phosphatidylserine decarboxylase (n-C18:1), EC 4.1.1.65
   H+ + Phosphatidylserine (dioctadec-11-enoyl, n-C18:1) -> CO2 + Phosphatidylethanolamine (dioctadec-11-enoyl, n-C18:1)  (cytosol)

44. Phosphatidate phosphatase (n-C18:1)
   H2O + 1,2-dioctadec-11-enoyl-sn-glycerol 3-phosphate -> 1,2-Diacyl-sn-glycerol (dioctadec-11-enoyl, n-C18:1) + Phosphate  (cytosol)

45. Diacylglycerol kinase (n-C18:1)
   1,2-Diacyl-sn-glycerol (dioctadec-11-enoyl, n-C18:1) + ATP -> ADP + H+ + 1,2-dioctadec-11-enoyl-sn-glycerol 3-phosphate  (cytosol)
   Genes: WP_082021647.1

46. Aldose reductase (acetol)
   Acetol + H+ + NADH -> (R)-Propane-1,2-diol + NAD+  (cytosol)

47. Diacylglycerol kinase (n-C14:0)
   1,2-Diacyl-sn-glycerol (ditetradecanoyl, n-C14:0) + ATP -> ADP + H+ + 1,2-ditetradecanoyl-sn-glycerol 3-phosphate  (cytosol)
   Genes: WP_082021647.1

48. Diacylglycerol kinase (n-C16:0), EC 2.7.1.107
   1,2-Diacyl-sn-glycerol (dihexadecanoyl, n-C16:0) + ATP -> ADP + H+ + 1,2-dihexadecanoyl-sn-glycerol 3-phosphate  (cytosol)
   Genes: WP_082021647.1

49. Diacylglycerol kinase (n-C18:0)
   1,2-Diacyl-sn-glycerol (dioctadecanoyl, n-C18:0) + ATP -> ADP + H+ + 1,2-dioctadecanoyl-sn-glycerol 3-phosphate  (cytosol)
   Genes: WP_082021647.1

50. Lysophospholipase L2 (2-acylglycerophosphotidate, n-C12:0), EC 3.1.1.5
   2-dodecanoyl-sn-glycerol 3-phosphate + H2O -> Dodecanoate (n-C12:0) + Glycerol 3-phosphate + 2 H+  (cytosol)

51. Glycerol-3-phosphate acyltransferase (C12:0), EC 2.3.1.15
   Dodecanoyl-ACP (n-C12:0ACP) + Glycerol 3-phosphate -> 1-dodecanoyl-sn-glycerol 3-phosphate + Acyl carrier protein  (cytosol)
   Genes: WP_041077507.1

52. Glycerol-3-phosphate acyltransferase (C14:0), EC 2.3.1.15
   Glycerol 3-phosphate + Myristoyl-ACP (n-C14:0ACP) -> 1-tetradecanoyl-sn-glycerol 3-phosphate + Acyl carrier protein  (cytosol)
   Genes: WP_041077507.1

53. Glycerol-3-phosphate acyltransferase (C16:0), EC 2.3.1.15
   Glycerol 3-phosphate + Palmitoyl-ACP (n-C16:0ACP) -> 1-hexadecanoyl-sn-glycerol 3-phosphate + Acyl carrier protein  (cytosol)
   Genes: WP_041077507.1 or WP_052463516.1

54. Glycerol-3-phosphate acyltransferase (C16:1), EC 2.3.1.15
   Glycerol 3-phosphate + Cis-hexadec-9-enoyl-[acyl-carrier protein] (n-C16:1) -> 1-hexadec-9-enoyl-sn-glycerol 3-phosphate + Acyl carrier protein  (cytosol)
   Genes: WP_041077507.1 or WP_052463516.1

55. Glycerol-3-phosphate acyltransferase (C18:0), EC 2.3.1.15
   Glycerol 3-phosphate + Octadecanoyl-ACP (n-C18:0ACP) -> 1-octadecanoyl-sn-glycerol 3-phosphate + Acyl carrier protein  (cytosol)
   Genes: WP_041077507.1 or WP_052463516.1

56. Glycerol-3-phosphate acyltransferase (C18:1), EC 2.3.1.15
   Glycerol 3-phosphate + Cis-octadec-11-enoyl-[acyl-carrier protein] (n-C18:1) -> 1-octadec-11-enoyl-sn-glycerol 3-phosphate + Acyl carrier protein  (cytosol)
   Genes: WP_041077507.1 or WP_052463516.1

57. Glycerol-3-phosphate dehydrogenase (NAD), EC 1.1.1.94
   Glycerol 3-phosphate + NAD+ <-> Dihydroxyacetone phosphate + H+ + NADH  (cytosol)
   Genes: WP_041075396.1 or WP_041078511.1

58. Lysophospholipase L2 (2-acylglycerophosphotidate, n-C16:1)
   2-hexadec-9-enoyl-sn-glycerol 3-phosphate + H2O -> Glycerol 3-phosphate + 2 H+ + Hexadecenoate (n-C16:1)  (cytosol)

59. Lysophospholipase L2 (2-acylglycerophosphotidate, n-C18:1)
   2-octadec-11-enoyl-sn-glycerol 3-phosphate + H2O -> Glycerol 3-phosphate + 2 H+ + Octadecenoate (n-C18:1)  (cytosol)

60. Lysophospholipase L2 (2-acylglycerophosphoethanolamine, n-C12:0)
   2-Acyl-sn-glycero-3-phosphoethanolamine (n-C12:0) + H2O -> Dodecanoate (n-C12:0) + Sn-Glycero-3-phosphoethanolamine + H+  (cytosol)

61. Glycerophosphodiester phosphodiesterase (Glycerophosphoethanolamine), EC 3.1.4.46
   Sn-Glycero-3-phosphoethanolamine + H2O -> Ethanolamine + Glycerol 3-phosphate + H+  (cytosol)
   Genes: WP_041076162.1

62. Lysophospholipase L2 (2-acylglycerophosphoethanolamine, n-C14:0)
   2-Acyl-sn-glycero-3-phosphoethanolamine (n-C14:0) + H2O -> Sn-Glycero-3-phosphoethanolamine + H+ + Tetradecanoate (n-C14:0)  (cytosol)

63. Lysophospholipase L2 (2-acylglycerophosphoethanolamine, n-C16:0), EC 3.1.1.5
   2-Acyl-sn-glycero-3-phosphoethanolamine (n-C16:0) + H2O -> Sn-Glycero-3-phosphoethanolamine + H+ + Hexadecanoate (n-C16:0)  (cytosol)
   Genes: WP_041076955.1

64. Lysophospholipase L2 (2-acylglycerophosphoethanolamine, n-C18:0), EC 3.1.1.5
   2-Acyl-sn-glycero-3-phosphoethanolamine (n-C18:0) + H2O -> Sn-Glycero-3-phosphoethanolamine + H+ + Octadecanoate (n-C18:0)  (cytosol)
   Genes: WP_041076955.1

65. Lysophospholipase L2 (2-acylglycerophosphoethanolamine, n-C18:1)
   2-Acyl-sn-glycero-3-phosphoethanolamine (n-C18:1) + H2O -> Sn-Glycero-3-phosphoethanolamine + H+ + Octadecenoate (n-C18:1)  (cytosol)

66. Lysophospholipase L2 (2-acylglycerophosphoglycerol, n-C16:0)
   2-Acyl-sn-glycero-3-phosphoglycerol (n-C16:0) + H2O -> Glycerophosphoglycerol + H+ + Hexadecanoate (n-C16:0)  (cytosol)

67. Glycerophosphodiester phosphodiesterase (Glycerophosphoglycerol), EC 3.1.4.46
   Glycerophosphoglycerol + H2O -> Glycerol + Glycerol 3-phosphate + H+  (cytosol)

68. Phosphatidate phosphatase (periplasmic, n-C14:0)
   H2O + 1,2-ditetradecanoyl-sn-glycerol 3-phosphate -> 1,2-Diacyl-sn-glycerol (ditetradecanoyl, n-C14:0) + Phosphate  (periplasm)

69. Phosphatidate phosphatase (periplasmic, n-C18:0)
   H2O + 1,2-dioctadecanoyl-sn-glycerol 3-phosphate -> 1,2-Diacyl-sn-glycerol (dioctadecanoyl, n-C18:0) + Phosphate  (periplasm)

70. Phosphatidylglycerol phosphate phosphatase (periplasm, n-C14:0)
   H2O + Phosphatidylglycerophosphate (ditetradecanoyl, n-C14:0) -> Phosphatidylglycerol (ditetradecanoyl, n-C14:0) + Phosphate  (periplasm)

71. Phospholipase A2 (phosphatidylglycerol, n-C14:0) (periplasm)
   H2O + Phosphatidylglycerol (ditetradecanoyl, n-C14:0) -> 1-Acyl-sn-glycero-3-phosphoglycerol (n-C14:0) + H+ + Tetradecanoate (n-C14:0)  (periplasm)

72. Lysophospholipase L1 (2-acylglycerophosphoglycerol, n-C14:0) (periplasm)
   1-Acyl-sn-glycero-3-phosphoglycerol (n-C14:0) + H2O -> Glycerophosphoglycerol + H+ + Tetradecanoate (n-C14:0)  (periplasm)

73. Phospholipase A1 (phosphatidate, n-C12:0) (periplasm), EC 3.1.1.32
   H2O + 1,2-didodecanoyl-sn-glycerol 3-phosphate -> 2-dodecanoyl-sn-glycerol 3-phosphate + Dodecanoate (n-C12:0)  (periplasm)

74. Phospholipase A1 (phosphatidate, n-C16:1) (periplasm)
   H2O + 1,2-dihexadec-9-enoyl-sn-glycerol 3-phosphate -> 2-hexadec-9-enoyl-sn-glycerol 3-phosphate + Hexadecenoate (n-C16:1)  (periplasm)

75. Phospholipase A1 (phosphatidate, n-C18:1) (periplasm)
   H2O + 1,2-dioctadec-11-enoyl-sn-glycerol 3-phosphate -> 2-octadec-11-enoyl-sn-glycerol 3-phosphate + Octadecenoate (n-C18:1)  (periplasm)

76. Phospholipase A1 (phosphatidylethanolamine, n-C12:0) (periplasm)
   H2O + Phosphatidylethanolamine (didodecanoyl, n-C12:0) -> 2-Acyl-sn-glycero-3-phosphoethanolamine (n-C12:0) + Dodecanoate (n-C12:0) + H+  (periplasm)

77. Phospholipase A1 (phosphatidylethanolamine, n-C14:0) (periplasm)
   H2O + Phosphatidylethanolamine (ditetradecanoyl, n-C14:0) -> 2-Acyl-sn-glycero-3-phosphoethanolamine (n-C14:0) + H+ + Tetradecanoate (n-C14:0)  (periplasm)

78. Phospholipase A1 (phosphatidylethanolamine, n-C14:1) (periplasm)
   H2O + Phosphatidylethanolamine (ditetradec-7-enoyl, n-C14:1) -> 2-Acyl-sn-glycero-3-phosphoethanolamine (n-C14:1) + H+ + Tetradecenoate (n-C14:1)  (periplasm)

79. Phospholipase A1 (phosphatidylethanolamine, n-C16:0) (periplasm), EC 3.1.1.32
   H2O + Phosphatidylethanolamine (dihexadecanoyl, n-C16:0) -> 2-Acyl-sn-glycero-3-phosphoethanolamine (n-C16:0) + H+ + Hexadecanoate (n-C16:0)  (periplasm)

80. Phospholipase A1 (phosphatidylethanolamine, n-C18:1) (periplasm)
   H2O + Phosphatidylethanolamine (dioctadec-11-enoyl, n-C18:1) -> 2-Acyl-sn-glycero-3-phosphoethanolamine (n-C18:1) + H+ + Octadecenoate (n-C18:1)  (periplasm)

81. Phospholipase A1 (phosphatidylglycerol, n-C16:0) (periplasm)
   H2O + Phosphatidylglycerol (dihexadecanoyl, n-C16:0) -> 2-Acyl-sn-glycero-3-phosphoglycerol (n-C16:0) + H+ + Hexadecanoate (n-C16:0)  (periplasm)

Genes: WP_041077507.1, WP_041076834.1, WP_041075466.1, WP_041075605.1, WP_082021647.1, WP_052463508.1, WP_041078017.1, WP_052463516.1, WP_041075396.1, WP_041078511.1, WP_041076162.1, WP_041076955.1, WP_041078181.1